L-phenylalanine degradation in Cupriavidus pauculus

Class: Amino-acid degradation. Proteins placed by automatic annotation (unreviewed entries).

Sub-pathway: acetoacetate and fumarate from L-phenylalanine
Step 1 of 6: phenylalanine 4-monooxygenase (EC 1.14.16.1). Genes: CYJ10_00650 (A0A2N5CI12), EHF44_05795 (A0A3G8GXX0), FOB72_15100 (A0A5P2H5Q7)
  (6R)-L-erythro-5,6,7,8-tetrahydrobiopterin + L-phenylalanine + O2 = (4aS,6R)-4a-hydroxy-L-erythro-5,6,7,8-tetrahydrobiopterin + L-tyrosine [RHEA:20273]
Step 4 of 6: homogentisate 1,2-dioxygenase (EC 1.13.11.5). Genes: hmgA (CYJ10_17385, A0A2N5CA25), hmgA (EHF44_18715, A0A3G8H7H1), hmgA (FOB72_30190, A0A5P2HEE3)
  homogentisate + O2 = 4-maleylacetoacetate + H(+) [RHEA:15449]

Not placed at a step:
Other members. Genes: fahA (CYJ10_17380, A0A2N5CA38), fahA (EHF44_18710, A0A3G8H4Q1), fahA (FOB72_30195, A0A5P2HGB8)
